A KEGG organism pathway
Organism: Meyerozyma guilliermondii (Eukaryotes > Fungi > Ascomycetes > Pichiomycetes)
Genes are placed on KEGG's reference pathway by orthology. The organism may not use every step.

[Reactions]
Formamide => Ammonia. Formamide + H2O <=> Formate + Ammonia (R00524, EC 3.5.1.49). Catalysed by formamidase: PGUG_05161.
alpha-Aminopropiononitrile => Alanine. alpha-Aminopropiononitrile + 2 H2O <=> Alanine + Ammonia (R03542, EC 3.5.5.1). Catalysed by nitrilase: PGUG_04845, PGUG_04844.
gamma-Amino-gamma-cyanobutanoate => Glutamate. gamma-Amino-gamma-cyanobutanoate + 2 H2O <=> Glutamate + Ammonia (R01887, EC 3.5.5.1). Catalysed by nitrilase: PGUG_04845, PGUG_04844.
L-Asparagine => L-Aspartate. L-Asparagine + H2O <=> L-Aspartate + Ammonia (R00485, EC 3.5.1.1). Catalysed by L-asparaginase: PGUG_02896.
3-Cyano-L-alanine => gamma-Glutamyl-beta-cyanoalanine. 3-Cyano-L-alanine + L-Glutamate <=> gamma-Glutamyl-beta-cyanoalanine + H2O (R03970, EC 2.3.2.2). Catalysed by gamma-glutamyltranspeptidase / glutathione hydrolase: PGUG_04722, PGUG_04562.
3-Aminopropiononitrile => gamma-Glutamyl-beta-aminopropiononitrile. 3-Aminopropiononitrile + L-Glutamate <=> gamma-Glutamyl-beta-aminopropiononitrile + H2O (R03971, EC 2.3.2.2). Catalysed by gamma-glutamyltranspeptidase / glutathione hydrolase: PGUG_04722, PGUG_04562.
Dhurrin => (S)-4-Hydroxymandelonitrile. Dhurrin + H2O <=> (S)-4-Hydroxymandelonitrile + beta-D-Glucose (R10035, EC 3.2.1.21). Catalysed by beta-glucosidase: PGUG_03916, PGUG_02874, PGUG_02293, PGUG_00115, PGUG_00117.
Glycine <=> L-Serine. 5,10-Methylenetetrahydrofolate + Glycine + H2O <=> Tetrahydrofolate + L-Serine (R00945, EC 2.1.2.1). Catalysed by glycine hydroxymethyltransferase: PGUG_05611, PGUG_02603.
Prunasin => Mandelonitrile. Prunasin + H2O <=> Mandelonitrile + D-Glucose (R02558, EC 3.2.1.21). Catalysed by beta-glucosidase: PGUG_03916, PGUG_02874, PGUG_02293, PGUG_00115, PGUG_00117.
Amygdalin => Prunasin. Prunasin + D-Glucose <=> Amygdalin + H2O (R02985, EC 3.2.1.21). Catalysed by beta-glucosidase: PGUG_03916, PGUG_02874, PGUG_02293, PGUG_00115, PGUG_00117.
Lotaustralin => (2R)-2-Hydroxy-2-methylbutanenitrile. Lotaustralin + H2O <=> (2R)-2-Hydroxy-2-methylbutanenitrile + beta-D-Glucose (R10039, EC 3.2.1.21). Catalysed by beta-glucosidase: PGUG_03916, PGUG_02874, PGUG_02293, PGUG_00115, PGUG_00117.
Linamarin => Acetone cyanohydrin. Linamarin + H2O <=> Acetone cyanohydrin + beta-D-Glucose (R10040, EC 3.2.1.21). Catalysed by beta-glucosidase: PGUG_03916, PGUG_02874, PGUG_02293, PGUG_00115, PGUG_00117.

The pathway described above: Cyanoamino acid metabolism - Meyerozyma guilliermondii
KEGG pathway pgu00460
Class: Metabolism > Metabolism of other amino acids
